KCNT2: predicted functional interactions
Reactome functional interaction network. Organism: Homo sapiens.

- KCNT2 has a predicted functional interaction (classifier score) with SLC17A2 (0.91).